MapMan bin: Protein modification > phosphorylation > TKL protein kinase superfamily > MLK protein kinase families > protein kinase (MLK-II)
Species: Anthoceros agrestis
Database: MapMan bin assignment (PLAZA 5.0)
Identifier: 18.4.1.31.2
Parent bin: Protein modification > phosphorylation > TKL protein kinase superfamily > MLK protein kinase families

Genes assigned to this bin (1):
- AagrBONN_evm.TU.Sc2ySwM_117.2834
